Glyoxylate and dicarboxylate metabolism in Paenibacillus rhizosphaerae FSL R5 0378
Subsystem of EMBL GEMs Paenibacillus rhizosphaerae FSL R5 0378, a genome-scale metabolic model of Paenibacillus rhizosphaerae FSL R5 0378. It holds 4 reactions and 4 genes.
The model file names no subsystems; reactions are grouped by the subsystem or pathway that their identifiers have in BiGG, VMH, KEGG or MetaCyc, so a group may be only a fragment of its pathway.

1. Glycolate oxidase, EC 1.1.3.15
   Glycolate + O2 => Glyoxylate + Hydrogen peroxide  (cytosol)
   Genes: WP_076173638.1

2. Glyoxylate dehydrogenase, EC 1.2.3.5
   Glyoxylate + H2O + O2 => H+ + Hydrogen peroxide + Oxalate  (cytosol)
   Genes: WP_084204128.1

3. Serine-glyoxilate aminotransferase, EC 2.6.1.45
   Glyoxylate + L-Serine <=> Glycine + Hydroxypyruvate  (cytosol)
   Genes: WP_076173096.1

4. Glycine oxidase, EC 1.4.3.19, 1.4.3.3
   Glycine + H2O + O2 => Glyoxylate + Hydrogen peroxide + Ammonium  (cytosol)
   Genes: WP_076170542.1